# Fatty acid degradation - Agromyces larvae
KEGG pathway alav00071
Organism: Agromyces larvae (Prokaryotes > Bacteria > Actinomycetota > Agromyces)
Genes are placed on KEGG's reference pathway by orthology. The organism may not use every step.
Class: Metabolism > Lipid metabolism

## beta-Oxidation (module M00087, complete in this genome)
1. Palmitoyl-CoA => trans-Hexadec-2-enoyl-CoA. Palmitoyl-CoA + FAD <=> trans-Hexadec-2-enoyl-CoA + FADH2 (R01279, EC 1.3.3.6, 1.3.8.7, 1.3.8.8). Catalysed by acyl-CoA oxidase: MTO99_11285; acyl-CoA dehydrogenase: MTO99_11250, MTO99_11625, MTO99_12810; long-chain-acyl-CoA dehydrogenase: MTO99_12800.
2. trans-Hexadec-2-enoyl-CoA <=> (S)-3-Hydroxyhexadecanoyl-CoA. (S)-3-Hydroxyhexadecanoyl-CoA <=> trans-Hexadec-2-enoyl-CoA + H2O (R04738, EC 4.2.1.17). Catalysed by 3-hydroxyacyl-CoA dehydrogenase / enoyl-CoA hydratase / 3-hydroxybutyryl-CoA epimerase: MTO99_12790.
3. (S)-3-Hydroxyhexadecanoyl-CoA <=> 3-Oxopalmitoyl-CoA. (S)-3-Hydroxyhexadecanoyl-CoA + NAD+ <=> 3-Oxopalmitoyl-CoA + NADH + H+ (R04737, EC 1.1.1.35). Catalysed by 3-hydroxyacyl-CoA dehydrogenase / enoyl-CoA hydratase / 3-hydroxybutyryl-CoA epimerase: MTO99_12790.
4. 3-Oxopalmitoyl-CoA <=> Tetradecanoyl-CoA + Acetyl-CoA. Tetradecanoyl-CoA + Acetyl-CoA <=> CoA + 3-Oxopalmitoyl-CoA (R03991, EC 2.3.1.16). Catalysed by acetyl-CoA acyltransferase: MTO99_01060, MTO99_05695.
5. Tetradecanoyl-CoA => trans-Tetradec-2-enoyl-CoA. Tetradecanoyl-CoA + FAD <=> trans-Tetradec-2-enoyl-CoA + FADH2 (R03990, EC 1.3.3.6, 1.3.8.7, 1.3.8.8). Catalysed by acyl-CoA oxidase: MTO99_11285; acyl-CoA dehydrogenase: MTO99_11250, MTO99_11625, MTO99_12810; long-chain-acyl-CoA dehydrogenase: MTO99_12800.
6. trans-Tetradec-2-enoyl-CoA <=> (S)-3-Hydroxytetradecanoyl-CoA. (S)-3-Hydroxytetradecanoyl-CoA <=> trans-Tetradec-2-enoyl-CoA + H2O (R04740, EC 4.2.1.17). Catalysed by 3-hydroxyacyl-CoA dehydrogenase / enoyl-CoA hydratase / 3-hydroxybutyryl-CoA epimerase: MTO99_12790.
7. (S)-3-Hydroxytetradecanoyl-CoA <=> 3-Oxotetradecanoyl-CoA. (S)-3-Hydroxytetradecanoyl-CoA + NAD+ <=> 3-Oxotetradecanoyl-CoA + NADH (R04739, EC 1.1.1.35). Catalysed by 3-hydroxyacyl-CoA dehydrogenase / enoyl-CoA hydratase / 3-hydroxybutyryl-CoA epimerase: MTO99_12790.
8. 3-Oxotetradecanoyl-CoA <=> Lauroyl-CoA + Acetyl-CoA. Lauroyl-CoA + Acetyl-CoA <=> CoA + 3-Oxotetradecanoyl-CoA (R03858, EC 2.3.1.16). Catalysed by acetyl-CoA acyltransferase: MTO99_01060, MTO99_05695.
9. Lauroyl-CoA => 2-trans-Dodecenoyl-CoA. Lauroyl-CoA + FAD <=> 2-trans-Dodecenoyl-CoA + FADH2 (R03857, EC 1.3.3.6, 1.3.8.7, 1.3.8.8). Catalysed by acyl-CoA oxidase: MTO99_11285; acyl-CoA dehydrogenase: MTO99_11250, MTO99_11625, MTO99_12810; long-chain-acyl-CoA dehydrogenase: MTO99_12800.
10. 2-trans-Dodecenoyl-CoA <=> (S)-3-Hydroxydodecanoyl-CoA. (S)-3-Hydroxydodecanoyl-CoA <=> 2-trans-Dodecenoyl-CoA + H2O (R04170, EC 4.2.1.17). Catalysed by 3-hydroxyacyl-CoA dehydrogenase / enoyl-CoA hydratase / 3-hydroxybutyryl-CoA epimerase: MTO99_12790.
11. (S)-3-Hydroxydodecanoyl-CoA <=> 3-Oxododecanoyl-CoA. (S)-3-Hydroxydodecanoyl-CoA + NAD+ <=> 3-Oxododecanoyl-CoA + NADH + H+ (R04741, EC 1.1.1.35). Catalysed by 3-hydroxyacyl-CoA dehydrogenase / enoyl-CoA hydratase / 3-hydroxybutyryl-CoA epimerase: MTO99_12790.
12. 3-Oxododecanoyl-CoA <=> Decanoyl-CoA + Acetyl-CoA. Decanoyl-CoA + Acetyl-CoA <=> CoA + 3-Oxododecanoyl-CoA (R04742, EC 2.3.1.16). Catalysed by acetyl-CoA acyltransferase: MTO99_01060, MTO99_05695.
13. Decanoyl-CoA => trans-Dec-2-enoyl-CoA. Decanoyl-CoA + FAD <=> trans-Dec-2-enoyl-CoA + FADH2 (R04754, EC 1.3.3.6, 1.3.8.7, 1.3.8.8). Catalysed by acyl-CoA oxidase: MTO99_11285; acyl-CoA dehydrogenase: MTO99_11250, MTO99_11625, MTO99_12810; long-chain-acyl-CoA dehydrogenase: MTO99_12800.
14. trans-Dec-2-enoyl-CoA <=> (S)-Hydroxydecanoyl-CoA. (S)-Hydroxydecanoyl-CoA <=> trans-Dec-2-enoyl-CoA + H2O (R04744, EC 4.2.1.17). Catalysed by 3-hydroxyacyl-CoA dehydrogenase / enoyl-CoA hydratase / 3-hydroxybutyryl-CoA epimerase: MTO99_12790.
15. (S)-Hydroxydecanoyl-CoA <=> 3-Oxodecanoyl-CoA. Reaction R04743. No gene is listed for this step.
16. 3-Oxodecanoyl-CoA <=> Octanoyl-CoA + Acetyl-CoA. Octanoyl-CoA + Acetyl-CoA <=> CoA + 3-Oxodecanoyl-CoA (R03778, EC 2.3.1.16). Catalysed by acetyl-CoA acyltransferase: MTO99_01060, MTO99_05695.
17. Octanoyl-CoA => trans-Oct-2-enoyl-CoA. Octanoyl-CoA + FAD <=> trans-Oct-2-enoyl-CoA + FADH2 (R03777, EC 1.3.3.6, 1.3.8.7, 1.3.8.8). Catalysed by acyl-CoA oxidase: MTO99_11285; acyl-CoA dehydrogenase: MTO99_11250, MTO99_11625, MTO99_12810; long-chain-acyl-CoA dehydrogenase: MTO99_12800.
18. trans-Oct-2-enoyl-CoA <=> (S)-3-Hydroxyoctanoyl-CoA. (S)-3-Hydroxyoctanoyl-CoA <=> trans-Oct-2-enoyl-CoA + H2O (R04746, EC 4.2.1.17). Catalysed by 3-hydroxyacyl-CoA dehydrogenase / enoyl-CoA hydratase / 3-hydroxybutyryl-CoA epimerase: MTO99_12790.
19. (S)-3-Hydroxyoctanoyl-CoA <=> 3-Oxooctanoyl-CoA. (S)-3-Hydroxyoctanoyl-CoA + NAD+ <=> 3-Oxooctanoyl-CoA + NADH + H+ (R04745, EC 1.1.1.35). Catalysed by 3-hydroxyacyl-CoA dehydrogenase / enoyl-CoA hydratase / 3-hydroxybutyryl-CoA epimerase: MTO99_12790.
20. 3-Oxooctanoyl-CoA <=> Hexanoyl-CoA + Acetyl-CoA. Hexanoyl-CoA + Acetyl-CoA <=> CoA + 3-Oxooctanoyl-CoA (R04747, EC 2.3.1.16). Catalysed by acetyl-CoA acyltransferase: MTO99_01060, MTO99_05695.
21. Hexanoyl-CoA => trans-Hex-2-enoyl-CoA. Hexanoyl-CoA + FAD <=> trans-Hex-2-enoyl-CoA + FADH2 (R04751, EC 1.3.3.6, 1.3.8.7, 1.3.8.8). Catalysed by acyl-CoA oxidase: MTO99_11285; acyl-CoA dehydrogenase: MTO99_11250, MTO99_11625, MTO99_12810; long-chain-acyl-CoA dehydrogenase: MTO99_12800.
22. trans-Hex-2-enoyl-CoA <=> (S)-Hydroxyhexanoyl-CoA. (S)-Hydroxyhexanoyl-CoA <=> trans-Hex-2-enoyl-CoA + H2O (R04749, EC 4.2.1.17). Catalysed by 3-hydroxyacyl-CoA dehydrogenase / enoyl-CoA hydratase / 3-hydroxybutyryl-CoA epimerase: MTO99_12790.
23. (S)-Hydroxyhexanoyl-CoA <=> 3-Oxohexanoyl-CoA. (S)-Hydroxyhexanoyl-CoA + NAD+ <=> 3-Oxohexanoyl-CoA + NADH + H+ (R04748, EC 1.1.1.35). Catalysed by 3-hydroxyacyl-CoA dehydrogenase / enoyl-CoA hydratase / 3-hydroxybutyryl-CoA epimerase: MTO99_12790.
24. 3-Oxohexanoyl-CoA <=> Butanoyl-CoA + Acetyl-CoA. Acetyl-CoA + Butanoyl-CoA <=> CoA + 3-Oxohexanoyl-CoA (R01177, EC 2.3.1.16, 2.3.1.9). Catalysed by acetyl-CoA C-acetyltransferase: MTO99_02285, MTO99_11600, MTO99_12795; acetyl-CoA acyltransferase: MTO99_01060, MTO99_05695.
25. Butanoyl-CoA => Crotonoyl-CoA. Butanoyl-CoA + FAD <=> FADH2 + Crotonoyl-CoA (R01175, EC 1.3.3.6, 1.3.8.7). Catalysed by acyl-CoA oxidase: MTO99_11285; acyl-CoA dehydrogenase: MTO99_11250, MTO99_11625, MTO99_12810.
26. Crotonoyl-CoA <=> (S)-3-Hydroxybutanoyl-CoA. (S)-3-Hydroxybutanoyl-CoA <=> Crotonoyl-CoA + H2O (R03026, EC 4.2.1.17). Catalysed by 3-hydroxyacyl-CoA dehydrogenase / enoyl-CoA hydratase / 3-hydroxybutyryl-CoA epimerase: MTO99_12790.
27. (S)-3-Hydroxybutanoyl-CoA <=> Acetoacetyl-CoA. (S)-3-Hydroxybutanoyl-CoA + NAD+ <=> Acetoacetyl-CoA + NADH + H+ (R01975, EC 1.1.1.35). Catalysed by 3-hydroxyacyl-CoA dehydrogenase / enoyl-CoA hydratase / 3-hydroxybutyryl-CoA epimerase: MTO99_12790.
28. Acetoacetyl-CoA <=> Acetyl-CoA. 2 Acetyl-CoA <=> CoA + Acetoacetyl-CoA (R00238, EC 2.3.1.16, 2.3.1.9). Catalysed by acetyl-CoA C-acetyltransferase: MTO99_02285, MTO99_11600, MTO99_12795; acetyl-CoA acyltransferase: MTO99_01060, MTO99_05695.

## Further reactions
- Hexadecanoic acid <=> Palmitoyl-CoA. ATP + Hexadecanoic acid + CoA <=> AMP + Palmitoyl-CoA + Diphosphate (R01280, EC 6.2.1.3). Catalysed by long-chain-fatty-acid---CoA ligase: MTO99_03470, MTO99_08490, MTO99_11630.
- (S)-3-Hydroxybutanoyl-CoA <=> (R)-3-Hydroxybutanoyl-CoA (R03276, EC 5.1.2.3). Catalysed by 3-hydroxyacyl-CoA dehydrogenase / enoyl-CoA hydratase / 3-hydroxybutyryl-CoA epimerase: MTO99_12790.
- Glutaryl-CoA => Crotonoyl-CoA. Glutaryl-CoA + FAD <=> FADH2 + Crotonoyl-CoA + CO2 (R02487, EC 1.3.8.6). Catalysed by glutaryl-CoA dehydrogenase: MTO99_01590, MTO99_11605, MTO99_17450.
- Primary alcohol <=> Aldehyde. Primary alcohol + NAD+ <=> Aldehyde + NADH + H+ (R00623, EC 1.1.1.1). Catalysed by alcohol dehydrogenase, propanol-preferring: adhP (MTO99_12740), MTO99_18175.
- Aldehyde <=> Fatty acid. Aldehyde + NAD+ + H2O <=> Fatty acid + NADH + H+ (R00631, EC 1.2.1.3). Catalysed by aldehyde dehydrogenase (NAD+): MTO99_02390.
- Oxidized rubredoxin => Reduced rubredoxin. 2 Reduced rubredoxin + NAD+ + H+ <=> 2 Oxidized rubredoxin + NADH (R02000, EC 1.18.1.3). Catalysed by 3-phenylpropionate/trans-cinnamate dioxygenase ferredoxin reductase component: MTO99_09040.

## Modules complete in this genome
- beta-Oxidation, acyl-CoA synthesis (M00086)
- beta-Oxidation (M00087)
